One subsystem of 2060067.5 (emmamglass/ProbioticsAndWomensHealth), a genome-scale metabolic model of Chimaeribacter californicus: 28 reactions and 60 genes.
The model file names no subsystems; reactions are grouped by the subsystem or pathway that their identifiers have in BiGG, VMH, KEGG or MetaCyc, so a group may be only a fragment of its pathway.
The model names genes by KEGG entries, such as psts:E05_23030. These are probably homologs, not this organism's own genes.

1. D-Mannitol:NAD+ 2-oxidoreductase, EC 1.1.1.11, 1.1.1.124, 1.1.1.138
   D-Mannitol + NAD ⇌ NADH + H+ + D-Fructose  (cytosol)
   Genes: psts:E05_23030

2. ATP:D-fructose 6-phosphotransferase, EC 2.7.1.1, 2.7.1.4
   D-Fructose + ATP ⇌ 6-O-phosphonato-beta-D-fructofuranose + ADP + H+  (cytosol)
   Genes: gqu:AWC35_14485 or sers:SERRSCBI_04555

3. D-allulose-6-phosphate 3-epimerase, EC 5.1.3.-
   Allulose 6-phosphate ⇌ 6-O-phosphonato-beta-D-fructofuranose  (cytosol)
   Genes: smac:SMDB11_3292

4. D-mannose-6-phosphate aldose-ketose-isomerase, EC 5.3.1.8
   D-mannose-6-phosphate ⇌ 6-O-phosphonato-beta-D-fructofuranose  (cytosol)
   Genes: obt:OPIT5_14900 or srl:SOD_c21000 or pgz:C2E15_13105

5. D-Mannitol-1-Phosphate:Nad+ 5-Oxidoreductase, EC 1.1.1.140
   NAD + D-mannitol-1-phosphate ⇌ NADH + H+ + 6-O-phosphonato-beta-D-fructofuranose  (cytosol)
   Genes: slq:M495_00200

6. Protein-N(pai)-phosphohistidine:sugar N(pai)-phosphotransferase, EC 2.7.1.69
   D-Fructose + Protein N-pros-phosphohistidine ⇌ D-fructose-1-phosphate + Protein histidine  (cytosol)
   Genes: ssur:ATE40_013150 or cem:LH23_19915 or csz:CSSP291_15290 or ssa:SSA_0222 or xyl:ET495_07520 or dca:Desca_2700 or efl:EF62_2586

7. D-Fructose 1-phosphate D-glyceraldehyde-3-phosphate-lyase, EC 4.1.2.13
   D-fructose-1-phosphate ⇌ Glycerone-phosphate + D-Glyceraldehyde  (cytosol)
   Genes: sfg:AV650_24190 or cmw:AFK63_02235 or sply:Q5A_011585

8. L-Fuculose-1-Phosphate Lactaldehyde-Lyase, EC 4.1.2.17
   L-Fuculose1-phosphate ⇌ Glycerone-phosphate + L-Lactaldehyde  (cytosol)
   Genes: ahy:AHML_07115

9. ATP:D-glyceraldehyde 3-phosphotransferase, EC 2.7.1.28
   ATP + D-Glyceraldehyde ⇌ ADP + H+ + Glyceraldehyde3-phosphate  (cytosol)
   Genes: bage:BADSM9389_05450

10. Fructose-1-Phosphate Kinase, EC 2.7.1.56
   ATP + D-fructose-1-phosphate ⇌ ADP + H+ + D-fructose-1,6-bisphosphate  (cytosol)
   Genes: lbq:CKQ53_15600

11. Protein-N(pai)-phosphohistidine:sugar N(pai)-phosphotransferase, EC 2.7.1.69
   Sorbitol + Protein N-pros-phosphohistidine ⇌ D-mannitol-1-phosphate + Protein histidine  (cytosol)
   Genes: pva:Pvag_pPag20074 or kll:BJF97_02870 or erwi:GN242_12985

12. D-sorbitol-6-phosphate:NAD 2-oxidoreductase, EC 1.1.1.140
   NAD + D-mannitol-1-phosphate ⇌ NADH + H+ + D-fructose-6-phosphate  (cytosol)
   Genes: palh:B1H58_19105

13. Protein-N(pai)-phosphohistidine:sugar N(pai)-phosphotransferase, EC 2.7.1.69
   beta-D-Mannose + Protein N-pros-phosphohistidine ⇌ D-mannose-6-phosphate + Protein histidine  (cytosol)
   Genes: lzh:D1B17_12095 or ljo:LJ_0742 or spe:Spro_4280 or bcl:ABC4072 or srr:SerAS9_2911 or lalw:BTM29_03550 or bag:Bcoa_0645 or bcl:ABC4073 or sfw:WN53_04260 or pans:FCN45_10835 or eame:GXP68_07970 or spe:Spro_4281

14. D-Mannose 6-phosphate 1,6-phosphomutase, EC 5.4.2.8
   D-Mannose1-phosphate ⇌ D-mannose-6-phosphate  (cytosol)
   Genes: cro:ROD_21841 or cfar:CI104_03320

15. Protein-N(pai)-phosphohistidine:sugar N(pai)-phosphotransferase, EC 2.7.1.69
   D-Mannitol + Protein N-pros-phosphohistidine ⇌ 1-O-phosphonato-D-mannitol + Protein histidine  (cytosol)
   Genes: pao:Pat9b_5522 or dat:HRM2_08670 or hau:Haur_1527 or sfw:WN53_08165

16. beta-D-Fructan fructohydrolase, EC 3.2.1.80
   Levan + H2O ⇌ D-Fructose  (cytosol)
   Genes: marf:CJ739_2575

17. D-Glucitol:NAD+ 2-oxidoreductase, EC 1.1.1.124, 1.1.1.138, 1.1.1.14
   NAD + Sorbitol ⇌ NADH + H+ + D-Fructose  (cytosol)
   Genes: lpil:LIP_2200

18. alpha-D-Glucose aldose-ketose-isomerase, EC 5.3.1.5
   ALPHA-D-GLUCOSE ⇌ D-Fructose  (cytosol)
   Genes: sry:M621_00290

19. L-fucose:NAD+ 1-oxidoreductase, EC 1.1.1.122
   L-Fucose + NAD ⇌ L-Fucono-1,5-lactone + NADH + H+  (cytosol)
   Genes: bri:FDF13_08190 or serf:L085_01110 or kphy:AOZ06_35495 or sof:NCTC11214_00914

20. L-Fuconate hydro-lyase, EC 4.2.1.68
   L-Fuconate → 2-Dehydro-3-deoxy-L-fuconate + H2O  (cytosol)
   Genes: sof:NCTC11214_00916

21. L-Rhamnose ketol-isomerase, EC 5.3.1.14
   alpha-L-Rhamnose ⇌ L-Rhamnulose  (cytosol)
   Genes: eae:EAE_07485

22. ATP:L-rhamnulose 1-phosphotransferase, EC 2.7.1.5
   ATP + L-Rhamnulose ⇌ L-Rhamnulose 1-phosphate + ADP + H+  (cytosol)
   Genes: lpv:HYN51_09140

23. L-Fucose Aldose-Ketose-Isomerase, EC 5.3.1.25, 5.3.1.3
   L-Fucose ⇌ L-Fuculose  (cytosol)
   Genes: eclz:LI64_05055

24. Mannose-1-Phosphate Guanylyltransferase, EC 2.7.7.13
   D-Mannose1-phosphate + GTP → PPi + GDP-mannose  (cytosol)
   Genes: yre:HEC60_09910

25. ATP:D-allose 6-phosphotransferase, EC 2.7.1.55
   D-Allose + ATP ⇌ D-Allose 6-phosphate + ADP + H+  (cytosol)
   Genes: smw:SMWW4_v1c40110

26. D-Allose-6-Phosphate Aldose-Ketose-Isomerase, EC 5.3.1.-
   D-Allose 6-phosphate ⇌ Allulose 6-phosphate  (cytosol)
   Genes: pcay:FRD00_24375 or sde:Sde_0612

27. alpha-D-mannosyl-3-phosphoglycerate phosphohydrolase, EC 3.1.3.70
   2-(alpha-D-Mannosyl)-3-phosphoglycerate + H2O → alpha-Mannosylglycerate + Phosphate  (cytosol)
   Genes: eame:GXP68_10335

28. L-Rhamnonate hydro-lyase, EC 4.2.1.90
   L-Rhamnonate → 2-Dehydro-3-deoxy-L-rhamnonate + H2O  (cytosol)
   Genes: srr:SerAS9_4298

Subsystem: Fructose and mannose metabolism